A KEGG organism pathway
Organism: Thermofilum adornatum 1505 (Prokaryotes > Archaea > Thermoproteota > Thermofilum)
Projected from a reference pathway through KEGG orthologs, so not all of it need apply to this organism.

[Reaction sequence 1 (genes listed for only part of it)]
1. IMP => Xanthosine 5'-phosphate. IMP + NAD+ + H2O <=> Xanthosine 5'-phosphate + NADH + H+ (R01130, EC 1.1.1.205). Catalysed by IMP dehydrogenase: TCARB_0096.
2. Xanthosine 5'-phosphate => GMP. ATP + Xanthosine 5'-phosphate + Ammonia <=> AMP + Diphosphate + GMP (R01230, EC 6.3.5.2). Catalysed by GMP synthase (glutamine-hydrolysing): TCARB_0098. Alternatively: ATP + Xanthosine 5'-phosphate + L-Glutamine + H2O <=> AMP + Diphosphate + GMP + L-Glutamate (R01231, EC 6.3.5.2). Catalysed by GMP synthase (glutamine-hydrolysing): TCARB_0098.
3. GMP <=> GDP. Reaction R00332. No gene is listed for this step.
4. GDP <=> GTP. Reaction R00330. No gene is listed for this step.

[Further reactions]
- IMP => Inosine. IMP + H2O <=> Inosine + Orthophosphate (R01126, EC 3.1.3.5, 3.1.3.-). Catalysed by 5'/3'-nucleotidase: TCARB_0338, TCARB_1411; GMP/IMP 5'-nucleotidase: TCARB_0459.
- AMP => Adenosine. AMP + H2O <=> Adenosine + Orthophosphate (R00183, EC 3.1.3.5). Catalysed by 5'/3'-nucleotidase: TCARB_0338, TCARB_1411.
- AMP <=> ADP. ATP + AMP <=> 2 ADP (R00127, EC 2.7.4.3). Catalysed by adenylate kinase: TCARB_1437, TCARB_1787, TCARB_1268; adenylate kinase: TCARB_1760.
- GMP => Guanosine. GMP + H2O <=> Guanosine + Orthophosphate (R01227, EC 3.1.3.5, 3.1.3.-). Catalysed by 5'/3'-nucleotidase: TCARB_0338, TCARB_1411; GMP/IMP 5'-nucleotidase: TCARB_0459.
- D-Ribose 5-phosphate => 5-Phospho-alpha-D-ribose 1-diphosphate. ATP + D-Ribose 5-phosphate <=> AMP + 5-Phospho-alpha-D-ribose 1-diphosphate (R01049, EC 2.7.6.1). Catalysed by ribose-phosphate pyrophosphokinase: TCARB_1586, TCARB_1657.
- 1-(5'-Phosphoribosyl)-5-amino-4-imidazolecarboxamide <=> 5-Amino-4-imidazolecarboxyamide. 1-(5'-Phosphoribosyl)-5-amino-4-imidazolecarboxamide + Diphosphate <=> 5-Amino-4-imidazolecarboxyamide + 5-Phospho-alpha-D-ribose 1-diphosphate (R04378, EC 2.4.2.7). Catalysed by adenine phosphoribosyltransferase: TCARB_0418.
- dAMP <=> dADP. ATP + dAMP <=> ADP + dADP (R01547, EC 2.7.4.3). Catalysed by adenylate kinase: TCARB_1437, TCARB_1787, TCARB_1268; adenylate kinase: TCARB_1760.
- dAMP <=> Deoxyadenosine. dAMP + H2O <=> Deoxyadenosine + Orthophosphate (R02088, EC 3.1.3.5). Catalysed by 5'/3'-nucleotidase: TCARB_0338, TCARB_1411.
- AMP <=> Adenine. AMP + Diphosphate <=> Adenine + 5-Phospho-alpha-D-ribose 1-diphosphate (R00190, EC 2.4.2.7). Catalysed by adenine phosphoribosyltransferase: TCARB_0418.
- AMP => Adenine. AMP + Orthophosphate <=> Adenine + D-Ribose 1,5-bisphosphate (R10836, EC 2.4.2.57). Catalysed by AMP phosphorylase: TCARB_1361.
- Xanthosine 5'-phosphate => Xanthosine. Xanthosine 5'-phosphate + H2O <=> Xanthosine + Orthophosphate (R02719, EC 3.1.3.5). Catalysed by 5'/3'-nucleotidase: TCARB_0338, TCARB_1411.
- Carbamoyl phosphate => HCO3- + Ammonia. ATP + Ammonia + HCO3- <=> ADP + Carbamoyl phosphate + H2O (R00150, EC 2.7.2.2). Catalysed by carbamate kinase: TCARB_1443.
- ADP => P1,P4-Bis(5'-adenosyl)tetraphosphate. ADP + ATP <=> Orthophosphate + P1,P4-Bis(5'-adenosyl)tetraphosphate (R00126, EC 2.7.7.53). Catalysed by ATP adenylyltransferase: TCARB_1878.
- ATP => ADP. ATP + H2O <=> ADP + Orthophosphate (R00086, EC 3.6.1.15). Catalysed by nucleoside-triphosphatase: TCARB_0339.
- ATP => 3',5'-Cyclic AMP. ATP <=> 3',5'-Cyclic AMP + Diphosphate (R00089, EC 4.6.1.1). Catalysed by adenylate cyclase, class 2: TCARB_1295.
- ATP => dATP. ATP + Formate <=> dATP + CO2 + H2O (R11634, EC 1.1.98.6). Catalysed by ribonucleoside-triphosphate reductase (formate): TCARB_1607.
- dGTP => dGMP. dGTP + H2O <=> dGMP + Diphosphate (R01855, EC 3.6.1.-). Catalysed by XTP/dITP diphosphohydrolase: TCARB_0290.
- dGMP <=> Deoxyguanosine. dGMP + H2O <=> Deoxyguanosine + Orthophosphate (R01968, EC 3.1.3.5). Catalysed by 5'/3'-nucleotidase: TCARB_0338, TCARB_1411.
- GTP => 3',5'-Cyclic GMP. GTP <=> 3',5'-Cyclic GMP + Diphosphate (R00434, EC 4.6.1.1). Catalysed by adenylate cyclase, class 2: TCARB_1295.
- GTP => dGTP. GTP + Formate <=> dGTP + CO2 + H2O (R11633, EC 1.1.98.6). Catalysed by ribonucleoside-triphosphate reductase (formate): TCARB_1607.
- ITP => IMP. ITP + H2O <=> IMP + Diphosphate (R00720, EC 3.6.1.66). Catalysed by XTP/dITP diphosphohydrolase: TCARB_0290.
- ADP-ribose => D-Ribose 5-phosphate. ADP-ribose + H2O <=> AMP + D-Ribose 5-phosphate (R01054, EC 3.6.1.13, 3.6.1.-). Catalysed by ADP-ribose diphosphatase: TCARB_1131.
- alpha-D-Ribose 1-phosphate <=> D-Ribose 5-phosphate (R01057, EC 5.4.2.7). Catalysed by phosphopentomutase: TCARB_0989.
- XTP => Xanthosine 5'-phosphate. XTP + H2O <=> Xanthosine 5'-phosphate + Diphosphate (R02720, EC 3.6.1.66). Catalysed by XTP/dITP diphosphohydrolase: TCARB_0290.
- dITP => 2'-Deoxyinosine 5'-phosphate. dITP + H2O <=> 2'-Deoxyinosine 5'-phosphate + Diphosphate (R03531, EC 3.6.1.66). Catalysed by XTP/dITP diphosphohydrolase: TCARB_0290.
- 3'-AMP => Adenosine. 3'-AMP + H2O <=> Adenosine + Orthophosphate (R01562, EC 3.1.3.6). Catalysed by 5'/3'-nucleotidase: TCARB_0338, TCARB_1411.
- Guanosine 3'-phosphate => Guanosine. Guanosine 3'-phosphate + H2O <=> Guanosine + Orthophosphate (R02148, EC 3.1.3.6). Catalysed by 5'/3'-nucleotidase: TCARB_0338, TCARB_1411.
- Adenylyl sulfate => P1,P4-Bis(5'-adenosyl)tetraphosphate. Adenylyl sulfate + ATP <=> Sulfate + P1,P4-Bis(5'-adenosyl)tetraphosphate (R01618, EC 2.7.7.53). Catalysed by ATP adenylyltransferase: TCARB_1878.

This pathway is Purine metabolism - Thermofilum adornatum 1505.
KEGG pathway tcb00230
Class: Metabolism > Nucleotide metabolism

[Modules complete in this genome]
- PRPP biosynthesis, ribose-5P => PRPP (M00005)
- Pentose bisphosphate pathway (nucleoside degradation), archaea, nucleoside/NMP => 3-PGA/glycerone phosphate (M00968)
